Organism: Triticum turgidum
Source: MapMan bin assignment (PLAZA 5.0)

Genes assigned to this bin (2):
- TRITD4Av1G202250
- TRITD4Bv1G003410

MapMan bin: RNA processing > RNA surveillance > mRNA deadenylation-dependent decay > mRNA deadenylation > CCR4-NOT complex > component NOT3/5
Identifier: 16.4.2.1.2.5
Parent bin: RNA processing > RNA surveillance > mRNA deadenylation-dependent decay > mRNA deadenylation > CCR4-NOT complex
